A KEGG organism pathway
Organism: Ralstonia nicotianae (Prokaryotes > Bacteria > Betaproteobacteria > Ralstonia)
Genes are placed on KEGG's reference pathway by orthology. The organism may not use every step.

## Genes
GO999_02740: D-alanine--D-alanine ligase [K01921; EC 6.3.2.4]
alr (GO999_09505): alanine racemase [K01775; EC 5.1.1.1]
murF (GO999_02710): UDP-N-acetylmuramoyl-tripeptide--D-alanyl-D-alanine ligase [K01929; EC 6.3.2.10]
GO999_02715: phospho-N-acetylmuramoyl-pentapeptide-transferase [K01000; EC 2.7.8.13]
murG (GO999_02730): undecaprenyldiphospho-muramoylpentapeptide beta-N-acetylglucosaminyltransferase [K02563; EC 2.4.1.227]

Name of this pathway: Vancomycin resistance - Ralstonia nicotianae
KEGG pathway rnc01502
Class: Human Diseases > Drug resistance: antimicrobial

Vancomycin (VCM) is a glycopeptide antibiotic agent that inhibits the synthesis of peptidolgycan in the production of bacterial cell walls. It is active in most Gram-positive bacteria and acts by binding to the D-Ala-D-Ala C-terminus of pentapeptide, thus blocking the addition of subunits to the peptidoglycan backbone. The resistance to VCM was first described among enterococci in the late 1980s in Europe. Subsequently, vancomycin-resistant enteococci (VRE) have been observed in many countries. The genes encoding resistance are carried on plasmids that can tranfer themselves from cell to cell and on tranponsons that can jump from plamids to the chromosome. Up to now, at least six resistance operon types are characterized, namely VanA, VanB, VanC, VanD, VanE and VanG. The VanA and VanB operons are detected on plasmids or in the chromosome, whereas the rest are found in the chromosome. In addition, Streptomyces, which is non-pathogenic, non-glycopeptide-producing actinomycete, also shows high-level resistance to VCM. In Streptomyces, novel genes (vanK and vanJ) are characterized with no counterparts found in the resistance clusters of pathogenic bacteria. The expression of vancomycin resistance pathway is induced by the VanS-VanR two component system, and D-Ala-D-Lac or D-Ala-D-Ser dipsipeptides are formed in place of D-Ala-D-Ala dipeptide. Thus, VCM cannot bind to pentadepsipeptide[D-Lac] or pentadepsipeptide[D-Ser]. The D-Ala-D-Lac variation shows high levels of resistance to VCM, especially in VanA type, wheras the D-Ala-D-Ser variation shows low levels of resistance. The modified pepidoglycan can interact with cross-linking enzymes (PBPs), thus cell wall is successfully formed.
